Lysine biosynthesis - Staphylococcus hyicus
KEGG pathway shu00300
Organism: Staphylococcus hyicus (Prokaryotes > Bacteria > Bacilli > Staphylococcus)
Projected from a reference pathway through KEGG orthologs, so not all of it need apply to this organism.
Only part of this genome's gene assignments is listed here.
Class: Metabolism > Amino acid metabolism

Lysine biosynthesis, acetyl-DAP pathway, aspartate => lysine (module M00525, partly present):
Step 1: L-Aspartate => 4-Phospho-L-aspartate. Reaction R00480.
Step 2: 4-Phospho-L-aspartate => L-Aspartate 4-semialdehyde. L-Aspartate 4-semialdehyde + Orthophosphate + NADP+ <=> 4-Phospho-L-aspartate + NADPH + H+ (R02291, EC 1.2.1.11). Catalysed by aspartate-semialdehyde dehydrogenase: asd (SHYC_07510).
Step 3: L-Aspartate 4-semialdehyde => (2S,4S)-4-Hydroxy-2,3,4,5-tetrahydrodipicolinate. L-Aspartate 4-semialdehyde + Pyruvate <=> (2S,4S)-4-Hydroxy-2,3,4,5-tetrahydrodipicolinate + H2O (R10147, EC 4.3.3.7). Catalysed by 4-hydroxy-tetrahydrodipicolinate synthase: dapA (SHYC_07505).
Step 4: (2S,4S)-4-Hydroxy-2,3,4,5-tetrahydrodipicolinate => 2,3,4,5-Tetrahydrodipicolinate. 2,3,4,5-Tetrahydrodipicolinate + NAD+ + H2O <=> (2S,4S)-4-Hydroxy-2,3,4,5-tetrahydrodipicolinate + NADH + H+ (R04198, EC 1.17.1.8). Catalysed by 4-hydroxy-tetrahydrodipicolinate reductase: dapB (SHYC_07500). Alternatively: 2,3,4,5-Tetrahydrodipicolinate + NADP+ + H2O <=> (2S,4S)-4-Hydroxy-2,3,4,5-tetrahydrodipicolinate + NADPH + H+ (R04199, EC 1.17.1.8). Catalysed by 4-hydroxy-tetrahydrodipicolinate reductase: dapB.
Step 5: 2,3,4,5-Tetrahydrodipicolinate => N-Acetyl-L-2-amino-6-oxopimelate. 2,3,4,5-Tetrahydrodipicolinate + Acetyl-CoA + H2O <=> N-Acetyl-L-2-amino-6-oxopimelate + CoA (R04364, EC 2.3.1.89). Catalysed by tetrahydrodipicolinate N-acetyltransferase: dapD (SHYC_07495).
Step 6: N-Acetyl-L-2-amino-6-oxopimelate => N6-Acetyl-LL-2,6-diaminoheptanedioate. N6-Acetyl-LL-2,6-diaminoheptanedioate + 2-Oxoglutarate <=> N-Acetyl-L-2-amino-6-oxopimelate + L-Glutamate (R04467, EC 2.6.1.-). Catalysed by aminotransferase: patA (SHYC_09120).
Step 7: N6-Acetyl-LL-2,6-diaminoheptanedioate <=> LL-2,6-Diaminoheptanedioate. Reaction R02733.
Step 8: LL-2,6-Diaminoheptanedioate <=> meso-2,6-Diaminoheptanedioate. Reaction R02735.
Step 9: meso-2,6-Diaminoheptanedioate => L-Lysine. meso-2,6-Diaminoheptanedioate <=> L-Lysine + CO2 (R00451, EC 4.1.1.20). Catalysed by diaminopimelate decarboxylase: lysA (SHYC_07480).

Further reactions:
* UDP-N-acetylmuramoyl-L-alanyl-gamma-D-glutamyl-meso-2,6-diaminopimelate => UDP-N-acetylmuramoyl-L-alanyl-D-glutamyl-6-carboxy-L-lysyl-D-alanyl-D-alanine. ATP + UDP-N-acetylmuramoyl-L-alanyl-gamma-D-glutamyl-meso-2,6-diaminopimelate + D-Alanyl-D-alanine <=> ADP + Orthophosphate + UDP-N-acetylmuramoyl-L-alanyl-D-glutamyl-6-carboxy-L-lysyl-D-alanyl-D-alanine (R04617, EC 6.3.2.10). Catalysed by UDP-N-acetylmuramoyl-tripeptide--D-alanyl-D-alanine ligase: murF (SHYC_03880).
* L-Homoserine <=> L-Aspartate 4-semialdehyde. L-Homoserine + NAD+ <=> L-Aspartate 4-semialdehyde + NADH + H+ (R01773, EC 1.1.1.3). Catalysed by homoserine dehydrogenase: hom (SHYC_07755).
* L-Homoserine <=> L-Aspartate 4-semialdehyde. L-Homoserine + NADP+ <=> L-Aspartate 4-semialdehyde + NADPH + H+ (R01775, EC 1.1.1.3). Catalysed by homoserine dehydrogenase: hom.
